MapMan bin: Lipid metabolism > glycerolipid biosynthesis > phosphatidate
Species: Triticum dicoccoides
Database: MapMan bin assignment (PLAZA 5.0)
Identifier: 5.2.1
Parent bin: Lipid metabolism > glycerolipid biosynthesis
Child terms with annotated genes: Lipid metabolism > glycerolipid biosynthesis > phosphatidate > plastidial phosphatidate biosynthesis (6); Lipid metabolism > glycerolipid biosynthesis > phosphatidate > endoplasmic reticulum phosphatidate biosynthesis (25); Lipid metabolism > glycerolipid biosynthesis > phosphatidate > mitochondrial lysophosphatidate biosynthesis (12); Lipid metabolism > glycerolipid biosynthesis > phosphatidate > diacylglycerol kinase (16); Lipid metabolism > glycerolipid biosynthesis > phosphatidate > lyso-glycerophospholipid acyltransferase (2)

Lipid metabolism > glycerolipid biosynthesis > phosphatidate > plastidial phosphatidate biosynthesis (6):
- LOC119270667 (1-acyl-sn-glycerol-3-phosphate acyltransferase BAT2, chloroplastic-like)
- LOC119273328 (glycerol-3-phosphate acyltransferase, chloroplastic-like)
- LOC119337609 (glycerol-3-phosphate acyltransferase, chloroplastic-like)
- TRIDC1BG030920
- TRIDC4AG002360
- TRIDC4BG049230

Lipid metabolism > glycerolipid biosynthesis > phosphatidate > endoplasmic reticulum phosphatidate biosynthesis (25):
TRIDC1BG052760, LOC119269624, TRIDC6BG006220, TRIDC4AG039020, LOC119354273, TRIDC1BG024250, TRIDC6AG004490, LOC119270389, LOC119349920, TRIDC4BG010290, LOC119363438, TRIDC3AG047590, LOC119291523, TRIDC1AG042180, TRIDC6BG006280, LOC119284641, LOC119307937, TRIDC1AG020850, LOC119285849, TRIDC5AG015570, TRIDC3BG053770, LOC119277640, LOC119348888, TRIDC1AG046530, LOC119278519

Lipid metabolism > glycerolipid biosynthesis > phosphatidate > mitochondrial lysophosphatidate biosynthesis (12):
- LOC119294348 (probable glycerol-3-phosphate acyltransferase 3)
- LOC119269377 (probable glycerol-3-phosphate acyltransferase 3)
- LOC119336670 (glycerol-3-phosphate acyltransferase 1-like)
- LOC119276341 (glycerol-3-phosphate acyltransferase 1-like)
- LOC119267594 (probable glycerol-3-phosphate acyltransferase 3)
- TRIDC4AG027610
- LOC119299989 (probable glycerol-3-phosphate acyltransferase 3)
- TRIDC4AG053790
- LOC119320810 (probable glycerol-3-phosphate acyltransferase 3)
- LOC119362684 (probable glycerol-3-phosphate acyltransferase 3)
- LOC119275471 (probable glycerol-3-phosphate acyltransferase 3)
- LOC119268451 (glycerol-3-phosphate acyltransferase 1-like)

Lipid metabolism > glycerolipid biosynthesis > phosphatidate > diacylglycerol kinase (16):
LOC119269220 LOC119277221 LOC119299685 LOC119307693 LOC119308054 LOC119325434 LOC119338075 LOC119356955 LOC119366200 TRIDC1AG035440 TRIDC1BG040880 TRIDC6AG052290 TRIDC6BG061040 TRIDC7AG041230 TRIDC7AG054420 TRIDC7BG032210

Lipid metabolism > glycerolipid biosynthesis > phosphatidate > lyso-glycerophospholipid acyltransferase (2):
- TRIDC2AG068640
- TRIDC2BG074220
